L-serine biosynthesis in Bacillus methanolicus PB1

Class: Amino-acid biosynthesis. Proteins placed by automatic annotation (unreviewed entries).

Sub-pathway: L-serine from 3-phospho-D-glycerate
Step 1 of 3: phosphoglycerate dehydrogenase (EC 1.1.1.95); 2-oxoglutarate reductase (EC 1.1.1.399). Genes: PB1_14214 (I3DWU8)
  (2R)-3-phosphoglycerate + NAD(+) = 3-phosphooxypyruvate + NADH + H(+) [RHEA:12641]
  (R)-2-hydroxyglutarate + NAD(+) = 2-oxoglutarate + NADH + H(+) [RHEA:49612]
Step 2 of 3: phosphoserine transaminase (EC 2.6.1.52). Genes: serC (PB1_03425, I3E637)
  O-phospho-L-serine + 2-oxoglutarate = 3-phosphooxypyruvate + L-glutamate [RHEA:14329]
  4-(phosphooxy)-L-threonine + 2-oxoglutarate = (R)-3-hydroxy-2-oxo-4-phosphooxybutanoate + L-glutamate [RHEA:16573]
